Organism: Macaca mulatta

Receptors in cell-cell communication lists:
- PTPRC: listed by ConnectomeDB2025; inferred from the human pair; PMID 12115612, 7537381

Ligand: CD22